Organism: Homo sapiens
Evidence: text mining, prediction, high-throughput screens or automatic expansion of pathway diagrams; not curated as such by hand

Text-mined or predicted regulation:
- Transcription factors without a cited paper, each regulates transcription of [this gene product]: BATF, EP300 [ENCODE-proximal]; CTCF, E2F4, ESR1, ETS1, FOS, FOXA1, GATA2, GATA3, SOX2, STAT1 [PAZAR, DoRothEA confidence D]; E2F1 [ENCODE-proximal, PAZAR, ReMap, DoRothEA confidence B]; FOXP1, KLF3, NFKB2, SPIB, TERF1 [ReMap, DoRothEA confidence D]; TFAP2C [ENCODE-proximal, JASPAR, PAZAR, DoRothEA confidence C]
- Phosphorylation at Ser21 by NEK3 [PhosphoNetworks]
- Phosphorylation at Thr77 by NEK3 [PhosphoNetworks]
- Phosphorylation at Ser105 by NEK3 [PhosphoNetworks]
- Phosphorylation at Ser108 by NEK3 [PhosphoNetworks]
- Phosphorylation at Ser117 by NEK3 [PhosphoNetworks]
- Phosphorylation at Ser139 by PRKACA [PhosphoNetworks]; RPS6KB1 [PhosphoNetworks]
- Phosphorylation at Ser207 by RPS6KB1 [PhosphoNetworks]
- Phosphorylation at Thr248 by PRKACA [PhosphoNetworks]; RPS6KB1 [PhosphoNetworks]
- Phosphorylation at Ser261 by PRKACA [PhosphoNetworks]; RPS6KB1 [PhosphoNetworks]
- Phosphorylation at Thr360 by PRKACA [PhosphoNetworks]; RPS6KB1 [PhosphoNetworks]

Target: CDCA7L
Identifier: Q96GN5
Protein name: Cell division cycle-associated 7-like protein